Fluorobenzoate degradation - Stutzerimonas frequens
KEGG pathway psed00364
Organism: Stutzerimonas frequens (Prokaryotes > Bacteria > other Gammaproteobacteria > Stutzerimonas)
Projected from a reference pathway through KEGG orthologs, so not all of it need apply to this organism.
Only part of this genome's gene assignments is listed here.
Class: Metabolism > Xenobiotics biodegradation and metabolism

[Reactions]
2-Fluorobenzoate => 2-Fluorocyclohexadiene-cis,cis-1,2-diol-1-carboxylate. 2-Fluorobenzoate + NADH + H+ + Oxygen <=> 2-Fluorocyclohexadiene-cis,cis-1,2-diol-1-carboxylate + NAD+ (R08100, EC 1.14.12.10). Catalysed by benzoate/toluate 1,2-dioxygenase subunit alpha: benA (DM292_11240); benzoate/toluate 1,2-dioxygenase subunit beta: benB (DM292_11235).
2-Fluorobenzoate => 6-Fluorocyclohexadiene-cis,cis-1,2-diol-1-carboxylate. 2-Fluorobenzoate + NADH + H+ + Oxygen <=> 6-Fluorocyclohexadiene-cis,cis-1,2-diol-1-carboxylate + NAD+ (R08101, EC 1.14.12.10). Catalysed by benzoate/toluate 1,2-dioxygenase subunit alpha: benA; benzoate/toluate 1,2-dioxygenase subunit beta: benB.
3-Fluorocatechol => 2-Fluoro-cis,cis-muconate. 3-Fluorocatechol + Oxygen <=> 2-Fluoro-cis,cis-muconate (R08114, EC 1.13.11.1). Catalysed by catechol 1,2-dioxygenase: catA (DM292_11205).
4-Fluorocatechol => 3-Fluoro-cis,cis-muconate. 4-Fluorocatechol + Oxygen <=> 3-Fluoro-cis,cis-muconate (R08115, EC 1.13.11.1). Catalysed by catechol 1,2-dioxygenase: catA.
3-Fluoro-cis,cis-muconate <=> 4-Fluoromuconolactone (R08116, EC 5.5.1.1). Catalysed by muconate cycloisomerase: DM292_11215.
3-Fluorobenzoate => 3-Fluorocyclohexadiene-cis,cis-1,2-diol-1-carboxylate. 3-Fluorobenzoate + NADH + Oxygen + H+ <=> 3-Fluorocyclohexadiene-cis,cis-1,2-diol-1-carboxylate + NAD+ (R08108, EC 1.14.12.10). Catalysed by benzoate/toluate 1,2-dioxygenase subunit alpha: benA; benzoate/toluate 1,2-dioxygenase subunit beta: benB.
3-Fluorocyclohexadiene-cis,cis-1,2-diol-1-carboxylate => 3-Fluorocatechol. 3-Fluorocyclohexadiene-cis,cis-1,2-diol-1-carboxylate + NAD+ <=> 3-Fluorocatechol + NADH + CO2 + H+ (R08111, EC 1.3.1.25). Catalysed by dihydroxycyclohexadiene carboxylate dehydrogenase: DM292_11225.
3-Fluorobenzoate => 5-Fluorocyclohexadiene-cis,cis-1,2-diol-1-carboxylate. 3-Fluorobenzoate + NADH + H+ + Oxygen <=> 5-Fluorocyclohexadiene-cis,cis-1,2-diol-1-carboxylate + NAD+ (R08109, EC 1.14.12.10). Catalysed by benzoate/toluate 1,2-dioxygenase subunit alpha: benA; benzoate/toluate 1,2-dioxygenase subunit beta: benB.
5-Fluorocyclohexadiene-cis,cis-1,2-diol-1-carboxylate => 4-Fluorocatechol. 5-Fluorocyclohexadiene-cis,cis-1,2-diol-1-carboxylate + NAD+ <=> 4-Fluorocatechol + NADH + CO2 + H+ (R08112, EC 1.3.1.25). Catalysed by dihydroxycyclohexadiene carboxylate dehydrogenase: DM292_11225.
4-Fluorobenzoate => 4-Fluorocyclohexadiene-cis,cis-1,2-diol-1-carboxylate. 4-Fluorobenzoate + NADH + H+ + Oxygen <=> 4-Fluorocyclohexadiene-cis,cis-1,2-diol-1-carboxylate + NAD+ (R08110, EC 1.14.12.10). Catalysed by benzoate/toluate 1,2-dioxygenase subunit alpha: benA; benzoate/toluate 1,2-dioxygenase subunit beta: benB.
4-Fluorocyclohexadiene-cis,cis-1,2-diol-1-carboxylate => 4-Fluorocatechol. 4-Fluorocyclohexadiene-cis,cis-1,2-diol-1-carboxylate + NAD+ <=> 4-Fluorocatechol + NADH + CO2 + H+ (R08113, EC 1.3.1.25). Catalysed by dihydroxycyclohexadiene carboxylate dehydrogenase: DM292_11225.
